Ethanolamine degradation in Urbifossiella limnaea

Class: Amine and polyamine degradation. Proteins placed by automatic annotation (unreviewed entries).

Member: ethanolamine ammonia-lyase (EC 4.3.1.7). Genes: eutB (ETAA1_01300, A0A517XL59), eutC (ETAA1_54200, A0A517Y0Y8)
  ethanolamine = acetaldehyde + NH4(+) [RHEA:15313]
